Organism: Jimgerdemannia flammicorona. Proteins placed by automatic annotation (unreviewed entries).

Sub-pathway: UDP-alpha-D-xylose from UDP-alpha-D-glucuronate
Step 1 of 1: UDP-glucuronate decarboxylase (EC 4.1.1.35). Genes: BC938DRAFT_472896 (A0A433QTM8)
  UDP-alpha-D-glucuronate + H(+) = UDP-alpha-D-xylose + CO2 [RHEA:23916]

Not placed at a step:
Other members. Genes: BC936DRAFT_144966 (A0A433DB93)

Pathway: UDP-alpha-D-xylose biosynthesis (nucleotide-sugar biosynthesis) in Jimgerdemannia flammicorona.
